5-phospho-alpha-D-ribose 1-diphosphate biosynthesis in Rhodovulum imhoffii

Class: Metabolic intermediate biosynthesis. Proteins placed by automatic annotation (unreviewed entries).

Sub-pathway: 5-phospho-alpha-D-ribose 1-diphosphate from D-ribose 5-phosphate (route I)
Step 1 of 1: ribose-phosphate diphosphokinase (EC 2.7.6.1). Genes: prs (C8N32_106151, A0A2T5BT55)
  D-ribose 5-phosphate + ATP = 5-phospho-alpha-D-ribose 1-diphosphate + AMP + H(+) [RHEA:15609]

Sub-pathway: 5-phospho-alpha-D-ribose 1-diphosphate from D-ribose 5-phosphate (route II)
Step 3 of 3: ribose 1,5-bisphosphate phosphokinase (EC 2.7.4.23). Genes: phnN (C8N32_11713, A0A2T5BPS1)
  alpha-D-ribose 1,5-bisphosphate + ATP = 5-phospho-alpha-D-ribose 1-diphosphate + ADP [RHEA:20109]

Not placed at a step:
Member: phosphopentomutase (EC 5.4.2.7). Genes: deoB (C8N32_10675, A0A2T5BSY3)
  2-deoxy-alpha-D-ribose 1-phosphate = 2-deoxy-D-ribose 5-phosphate [RHEA:27658]
  alpha-D-ribose 1-phosphate = D-ribose 5-phosphate [RHEA:18793]
